One subsystem of AGORA2 Hafnia alvei HUMV 5920, a genome-scale metabolic model of Hafnia alvei HUMV 5920, version 2.01: 4 reactions and 4 genes.
Reactions are grouped by the subsystem they have in other AGORA2 strains.

- Adenine + 5-Phospho-alpha-D-ribose 1-diphosphate -> AMP + Diphosphate in the cytoplasm. Adenine Phosphoribosyltransferase (EC 2.4.2.7, 2.4.2.8), encoded by Hafnia_alvei_HUMV_5920__.RAST.CDS.270.
- Guanine + 5-Phospho-alpha-D-ribose 1-diphosphate -> GMP + Diphosphate in the cytoplasm. Guanine Phosphoribosyltransferase (EC 2.4.2.22, 2.4.2.7, 2.4.2.8), encoded by Hafnia_alvei_HUMV_5920__.RAST.CDS.2199 or Hafnia_alvei_HUMV_5920__.RAST.CDS.2332.
- Hypoxanthine + 5-Phospho-alpha-D-ribose 1-diphosphate -> IMP + Diphosphate in the cytoplasm. Hypoxanthine Phosphoribosyltransferase (Hypoxanthine) (EC 2.4.2.8), encoded by Hafnia_alvei_HUMV_5920__.RAST.CDS.2199.
- 5-Phospho-alpha-D-ribose 1-diphosphate + uracil -> Diphosphate + UMP in the cytoplasm. uracil phosphoribosyltransferase (EC 2.4.2.9), encoded by unknown gene and Hafnia_alvei_HUMV_5920__.RAST.CDS.2577.

Subsystem: Nucleotide salvage pathway